Pathway: Cationic antimicrobial peptide (CAMP) resistance - Bacillus pseudomycoides 219298
KEGG pathway bmyc01503
Organism: Bacillus pseudomycoides 219298 (Prokaryotes > Bacteria > Bacilli > Bacillus)
Derived from the reference map by orthology, which does not show that the pathway is active here.
Class: Human Diseases > Drug resistance: antimicrobial

Cationic antimicrobial peptides (CAMPs) play an important role in host defense against microbial infection and are key components of the innate immune response. These are found among all classes of life ranging from prokaryotes to humans. In addition to the natural peptides, thousands of synthetic variants have been produced. CAMPs weaken the integrity of the bacterial inner and outer membranes and subsequently kill bacterial cells. On the other hand, bacteria have developed a number of mechanisms against CAMPs. These resistance mechanisms include decreased affinity to CAMPs by substitution of anionic cell surface constituents with cationic molecules; biosynthesis and crosslinking of cell envelope components; external trapping mechanisms that bind or neutralize the CAMPs by direct secretion of proteins, or the release of CAMPs binding molecules from the host cell surface; membrane efflux pumps; and production of peptidases.

Interactions and regulation (reference wiring, genes placed by orthology)
  dltD binds dltB.
  dltC binds D-Alanine.

Genes
  DJ92_1778: N-acetylmuramoyl-L-alanine amidase family protein [K01448; EC 3.5.1.28]
  cwlD (DJ92_2753): N-acetylmuramoyl-L-alanine amidase CwlD [K01448; EC 3.5.1.28]
  DJ92_3263: N-acetylmuramoyl-L-alanine amidase family protein [K01448; EC 3.5.1.28]
  DJ92_3601: N-acetylmuramoyl-L-alanine amidase family protein [K01448; EC 3.5.1.28]
  DJ92_4813: N-acetylmuramoyl-L-alanine amidase family protein [K01448; EC 3.5.1.28]
  DJ92_1248: L,D-transpeptidase catalytic domain protein [K19236]
  DJ92_3359: L,D-transpeptidase catalytic domain protein [K19236]
  dltA (DJ92_4023): D-alanine--poly(phosphoribitol) ligase, subunit 1 [K03367; EC 6.1.1.13]
  dltB (DJ92_4022): D-alanyl-lipoteichoic acid biosynthesis protein DltB [K03739]
  dltC (DJ92_4021): D-alanine--poly(phosphoribitol) ligase, subunit 2 [K14188; EC 6.1.1.13]
  dltC (DJ92_4475): D-alanine--poly(phosphoribitol) ligase, subunit 2 [K14188; EC 6.1.1.13]
  dltD (DJ92_4020): D-alanyl-lipoteichoic acid biosynthesis protein DltD [K03740]
  dltD (DJ92_5315): D-alanyl-lipoteichoic acid biosynthesis protein DltD [K03740]
  mprF (DJ92_4113): phosphatidylglycerol lysyltransferase [K14205; EC 2.3.2.3]
